EMBL GEMs Bordetella avium 197N, a genome-scale metabolic model of Bordetella avium 197N: subsystems with one or two reactions
The model file names no subsystems; reactions are grouped by the subsystem or pathway that their identifiers have in BiGG, VMH, KEGG or MetaCyc, so a group may be only a fragment of its pathway.

1. 3-oxoadipyl-CoA thiolase, EC 2.3.1.174
   CoA + 3-Oxoadipyl-CoA → Acetyl-CoA + Succinyl-CoA  (cytosol)
   Genes: WP_012417760.1 or bktB
Subsystem: Benzoate degradation

1. Phosphoacetylglucosamine mutase, EC 5.4.2.3
   N-Acetyl-D-glucosamine 6-phosphate ⇌ N-Acetyl-D-glucosamine 1-phosphate  (cytosol)
Subsystem: Aminosugars metabolism

1. Acylphosphatase (2), EC 3.6.1.7
   Acetyl phosphate + H2O → Acetate + H+ + Phosphate  (cytosol)
   Genes: U0029_RS00055
Subsystem: Pyruvate Met

1. Adenosine kinase
   Adenosine + GTP → AMP + GDP + H+  (cytosol)
   Genes: U0029_RS02120
2. Adenosine kinase
   Adenosine + DGTP → AMP + DGDP + H+  (cytosol)
   Genes: U0029_RS02120
Subsystem: Purine synthesis

1. 4 amino 5 hydroxymethyl 2 methylpyrimidine synthetase
   5-amino-1-(5-phospho-D-ribosyl)imidazole + 2 H+ → 4-Amino-5-hydroxymethyl-2-methylpyrimidine + Glycolaldehyde + Phosphate  (cytosol)
Subsystem: Thiamine metabolism

1. Phosphoribosylaminoimidazole carboxylase  ATP dependent
   5-amino-1-(5-phospho-D-ribosyl)imidazole + ATP + CO2 + H2O → 5-amino-1-(5-phospho-D-ribosyl)imidazole-4-carboxylate + ADP + 2 H+ + Phosphate  (cytosol)
   Genes: U0029_RS12955 and WP_086935767.1
Subsystem: Purine metabolism (De novo)

1. D-alanine transaminase, EC 2.6.1.21
   2-Oxoglutarate + D-Alanine ⇌ D-Glutamate + Pyruvate  (cytosol)
   Genes: U0029_RS16460
Subsystem: Stickland Reaction

1. Alcohol dehydrogenase  glycerol  NADP, EC 1.1.1.72
   D-Glyceraldehyde + H+ + NADPH → Glycerol + NADP+  (cytosol)
   Genes: U0029_RS14020 or WP_039051503.1
2. D-Glyceraldehyde dehydrogenase, EC 1.2.1.3
   D-Glyceraldehyde + H2O + NAD+ → (R)-Glycerate + 2 H+ + NADH  (cytosol)
   Genes: WP_012417576.1
Subsystem: Glycerolipid metabolism

1. Peroxidase (multiple substrates), EC 1.11.1.7
   Hydrogen peroxide + Methanol → Formaldehyde + 2 H2O  (cytosol)
   Genes: katG
2. Aldehyde dehydrogenase  formaldehyde  NAD, EC 1.2.1.46
   Formaldehyde + H2O + NAD+ → Formate + 2 H+ + NADH  (cytosol)
   Genes: WP_012417576.1
Subsystem: Redox Metabolism

1. L-arginine transport via ABC system, EC 3.6.3.21
   ATP [cytosol] + H2O [cytosol] + L-Arginine [extracellular space] → ADP [cytosol] + L-Arginine [cytosol] + H+ [cytosol] + Phosphate [cytosol]
   Genes: WP_012416373.1 and WP_012417534.1 and U0029_RS08725
2. L-threonine transport via ABC system
   ATP [cytosol] + H2O [cytosol] + L-Threonine [extracellular space] → ADP [cytosol] + H+ [cytosol] + Phosphate [cytosol] + L-Threonine [cytosol]
   Genes: U0029_RS08610 and livG and livH and WP_012417571.1 and U0029_RS01930
Subsystem: ATP-driven transport

1. Arginine/ornithine antiporter
   Ornithine [cytosol] + L-Arginine [extracellular space] ⇌ L-Arginine [cytosol] + Ornithine [extracellular space]
   Genes: U0029_RS04005
Subsystem: ARG transport

1. Betaine-aldehyde dehydrogenase, EC 1.2.1.8
   Betaine aldehyde + H2O + NADP+ → Glycine betaine + 2 H+ + NADPH  (cytosol)
   Genes: WP_012417576.1
Subsystem: Alternate Carbon and Nitrogen source, Amines and Polyamines Metabolism

1. Catechol 2 3 dioxygenase, EC 1.13.11.2
   O2 + Catechol → 2-Hydroxymuconate semialdehyde  (cytosol)
   Genes: WP_012416948.1
2. 2 hydroxymuconic semi aldehyde, EC 3.7.1.9
   H2O + 2-Hydroxymuconate semialdehyde → Formate + 2 H+ + 2-Oxopent-4-enoate  (cytosol)
   Genes: WP_012416664.1
Subsystem: Aromatic Compounds Degradation, Toluene Pathway

1. Choline dehydrogenase, EC 1.1.1.1
   Choline + NAD+ → Betaine aldehyde + H+ + NADH  (cytosol)
   Genes: WP_012415815.1 or WP_012417575.1
2. G glutamyltransferase, EC 2.3.2.2
   L-Alanine + Reduced glutathione → Cys-Gly + 5 L Glutamyl L alanine  (cytosol)
   Genes: WP_012416470.1 or (WP_012417312.1 and WP_012418457.1)
Subsystem: Other Amino Acid Metabolism

1. Cyanophycinase
   2 H2O + Cyanophycin (multi-Larginyl-poli [L--aspartic acid]) polimer (n+2) → L-Arginine + L-Aspartate + Cyanophycin (multi-Larginyl-poli [L--aspartic acid]) polimer (n)  (cytosol)
2. Cyanophycin sinthetase
   L-Arginine + L-Aspartate + 2 ATP + Cyanophycin (multi-Larginyl-poli [L--aspartic acid]) polimer (n) → 2 ADP + 2 H+ + 2 Phosphate + Cyanophycin (multi-Larginyl-poli [L--aspartic acid]) polimer (n+2)  (cytosol)
   Genes: WP_012416914.1
Subsystem: cyanophycin metabolism

1. DCTP deaminase, EC 3.5.4.13
   CTP + H+ + H2O → Ammonium + UTP  (cytosol)
   Genes: dcd
Subsystem: Pyrimidine metabolism

1. Deoxyguanosine kinase, EC 2.7.1.113, 2.7.1.145, 2.7.1.74
   ATP + Deoxyguanosine → ADP + DGMP + H+  (cytosol)
Subsystem: Purine metabolism

1. Dihydropyrimidinase (5,6-dihydrouracil), EC 3.5.2.2
   5,6-dihydrouracil + H2O → H+ + N-Carbamoyl-beta-alanine  (cytosol)
2. B-ureidopropionase, EC 3.5.1.6
   2 H+ + H2O + N-Carbamoyl-beta-alanine → Beta-Alanine + CO2 + Ammonium  (cytosol)
   Genes: WP_012417863.1
Subsystem: Pyrimidine catabolism

1. GTP cyclohydrolase II
   GTP + 3 H2O → Formate + 2 H+ + Diphosphate + 2 5 Diamino 6 hydroxy 4 5 phosphoribosylamino pyrimidine  (cytosol)
   Genes: WP_012416265.1
2. Diaminohydroxyphosphoribosylaminopyrimidine deaminase
   H+ + H2O + 2 5 Diamino 6 hydroxy 4 5 phosphoribosylamino pyrimidine → 5-Amino-6-(5'-phosphoribosylamino)uracil + Ammonium  (cytosol)
   Genes: WP_086935840.1
Subsystem: Riboflavin metabolism

1. D Fructose 1 phosphate D glyceraldehyde 3 phosphate lyase, EC 4.1.2.13
   D-Fructose 1-phosphate ⇌ Dihydroxyacetone phosphate + D-Glyceraldehyde  (cytosol)
   Genes: fba
Subsystem: Fructose and mannose metabolism

1. Formate dehydrogenase, EC 1.2.1.2
   Formate + NAD+ → CO2 + NADH  (cytosol)
   Genes: (WP_012416507.1 and WP_012418167.1) or (fdxH and U0029_RS01365 and WP_012418783.1) or (U0029_RS13395 and fdhF and WP_012416509.1 and U0029_RS13375)
Subsystem: Methane metabolism

1. FMNH2 dependent monooxygenase
   Reduced FMN + O2 + Taurine → Aminoacetaldehyde + FMN + H+ + H2O + Sulfite  (cytosol)
   Genes: WP_012417515.1
Subsystem: Sulfur metabolism

1. FMN reductase  NADPH dependent
   FMN + H+ + NADPH → NADP+ + Flavin mononucleotide reduced  (cytosol)
Subsystem: Membrane bioenergetics

1. GADktpp, EC 1.1.99.3
   FAD [cytosol] + D-Gluconate [periplasm] ⇌ FADH2 [cytosol] + 2-Dehydro-D-gluconate [periplasm]
   Genes: WP_012417474.1 and WP_012418885.1
Subsystem: Glycolysis

1. Glycine cleavage complex, EC 2.1.2.10
   5,6,7,8-Tetrahydrofolate + S Aminomethyldihydrolipoylprotein → 5,10-Methylenetetrahydrofolate + Ammonium + Dihydrolipolprotein  (cytosol)
Subsystem: One carbon pool by folate

1. GGLUCT2
   5 L Glutamyl L alanine → L-Alanine + 5-Oxoproline  (cytosol)
Subsystem: Membrane Metabolism

1. Glycolate oxidase, EC 1.1.3.15
   Glycolate + O2 → Glyoxylate + Hydrogen peroxide  (cytosol)
   Genes: glcF and glcE and U0029_RS07305
2. Glyoxylate oxidase
   Glyoxylate + H2O + NAD+ → 2 H+ + NADH + Oxalate  (cytosol)
   Genes: WP_012417576.1
Subsystem: Glyoxylate and dicarboxylate metabolism

1. Glyoxalase I; Ni-dependent, EC 4.4.1.5
   (R)-S-Lactoylglutathione ⇌ Reduced glutathione + Methylglyoxal  (cytosol)
Subsystem: Calvin cycle/Pentose phosphate pathway

1. Glutathione peridoxase, EC 1.11.1.9
   2 Reduced glutathione + Hydrogen peroxide → Oxidized glutathione + 2 H2O  (cytosol)
   Genes: WP_012417502.1
2. 5-Oxoproline amidohydrolase (ATP-hydrolysing) (ir), EC 3.5.2.9
   ATP + 2 H2O + 5-Oxoproline → ADP + L-Glutamate + H+ + Phosphate  (cytosol)
   Genes: WP_012418931.1
Subsystem: Glutathione metabolism

1. Hydroxymethylglutaryl-CoA lyase, EC 4.1.3.4
   Hydroxymethylglutaryl CoA → Acetoacetate + Acetyl-CoA  (cytosol)
   Genes: U0029_RS16145 or WP_082011655.1
Subsystem: Terpenoid backbone biosynthesis

1. Potassium transport out via proton antiport
   Potassium [cytosol] + H+ [extracellular space] → H+ [cytosol] + Potassium [extracellular space]
   Genes: U0029_RS08060 or WP_012417668.1 or WP_086935786.1
Subsystem: Channel-type facilitator

1. Lactate dehydrogenase
   Menaquinol 8 + 2 Pyruvate + Dihydrolipoyl carrier protein LarG ⇌ 2 D-Lactate + Menaquinone 8 + Lipoyl carrier protein LarG  (cytosol)
Subsystem: Anaplerotic Pathway

1. 2C-methyl-D-erythritol 2,4 cyclodiphosphate dehydratase
   2-C-methyl-D-erythritol 2,4-cyclodiphosphate + H+ → 1-hydroxy-2-methyl-2-(E)-butenyl 4-diphosphate + H2O  (cytosol)
   Genes: ispG
Subsystem: Polyprenyl Metabolism

1. Methylmalonate-semialdehyde dehydrogenase (propanol), EC 1.2.1.87
   CoA + NAD+ + Propanal ⇌ H+ + NADH + Propanoyl-CoA  (cytosol)
   Genes: WP_012417585.1
Subsystem: 1 2 Propanediol Catabolism

1. Methylmalonate-semialdehyde dehydrogenase (malonic semialdehyde), EC 1.2.1.27
   CoA + Malonate semialdehyde + NAD+ → Acetyl-CoA + CO2 + NADH  (cytosol)
   Genes: WP_012416199.1 or WP_012417585.1
Subsystem: Inositol Metabolism

1. (S)-Methylmalonate semialdehyde:NAD+ oxidoreductase (CoA-propanoylating), EC 1.2.1.27
   CoA + NAD+ + (S)-Methylmalonate semialdehyde → CO2 + NADH + Propanoyl-CoA  (cytosol)
   Genes: WP_012416199.1 or U0029_RS11700
Subsystem: Propanoate metabolism

1. Nicotinate-mononucleotide adenylyltransferase, EC 6.3.5.1
   ATP + Deamino-NAD+ + L-Glutamine + H2O → AMP + L-Glutamate + H+ + NAD+ + Diphosphate  (cytosol)
   Genes: U0029_RS09875
Subsystem: NAD Metabolism

1. Ammomnium proton dissociation
   H+ + Ammonia ⇌ Ammonium  (cytosol)
   Genes: none (spontaneous)
Subsystem: Other

1. Nucleoside-triphosphatase (ATP), EC 3.6.4.9
   ATP + H2O → ADP + H+ + Phosphate  (cytosol)
   Genes: ftsH or WP_012417057.1 or dnaK
2. ATP maintenance requirement, EC 3.6.1.15, 3.6.1.3, 3.6.1.5
   ATP + H2O → ADP + H+ + Phosphate  (cytosol)
   Genes: none (spontaneous)
Subsystem: Biomass and maintenance functions

1. PUTA3, EC 1.2.1.88
   L-Glutamate 5-semialdehyde + H2O + NAD+ → L-Glutamate + 2 H+ + NADH  (cytosol)
   Genes: WP_012417066.1
2. Ornithine transacetylase, EC 2.3.1.35
   N2-Acetyl-L-ornithine + L-Glutamate ⇌ N-Acetyl-L-glutamate + Ornithine  (cytosol)
   Genes: U0029_RS02665 or WP_012418674.1
Subsystem: Amino Acid Metabolism

1. Pyruvate dehydrogenase (lipoamide), EC 1.2.4.1
   H+ + Pyruvate + Lipoamide → CO2 + S-Acetyldihydrolipoamide  (cytosol)
   Genes: WP_012417332.1
2. Pyruvate dehydrogenase (dihydrolipoamide) reversible, EC 2.3.1.12
   CoA + S-Acetyldihydrolipoamide ⇌ Acetyl-CoA + Dihydrolipoamide  (cytosol)
   Genes: WP_012417333.1
Subsystem: Gluconeogenesis

1. PLCD
   H2O + Phosphatidyl 1D myo inositol → 1,2-Diacyl-sn-glycerol (dihexadecanoyl, n-C16:0) + H+ + 1D-myo-Inositol 1-phosphate  (cytosol)
   Genes: WP_012416768.1
Subsystem: Fatty Acid Metabolism

1. Polyphosphate kinase
   ATP + Diphosphate → ADP + Inorganic triphosphate  (cytosol)
   Genes: ppk1 or U0029_RS00855
2. Polyphosphate kinase
   ATP + Phosphate → ADP + Diphosphate  (cytosol)
   Genes: U0029_RS00855
Subsystem: Respiration

1. Pyridoxine oxidase, EC 1.4.3.5
   O2 + Pyridoxine → Hydrogen peroxide + Pyridoxal  (cytosol)
   Genes: WP_012418463.1
Subsystem: Vitamin B6 metabolism

1. Succinyl-coA reductase (NADPH), EC 1.2.1.76
   H+ + NADPH + Succinyl-CoA ⇌ CoA + NADP+ + Succinic semialdehyde  (cytosol)
   Genes: WP_039051716.1
Subsystem: Oxidoreduction of electron transfer metabolites

1. Succinate transport via ABC system
   ATP [cytosol] + H2O [cytosol] + Succinate [extracellular space] → ADP [cytosol] + H+ [cytosol] + Phosphate [cytosol] + Succinate [cytosol]
   Genes: U0029_RS06515
Subsystem: SUCC transport

1. Hydrogen peroxide reductase (thioredoxin), EC 1.11.1.16
   Hydrogen peroxide + Reduced thioredoxin → 2 H2O + Oxidized thioredoxin  (cytosol)
   Genes: (WP_012417652.1 and U0029_RS07235) or (U0029_RS07235 and U0029_RS03865) or (U0029_RS07235 and WP_086935836.1)
Subsystem: Cofactor and Prosthetic Group Metabolism

1. Tryptophan transaminase, EC 2.6.1.27
   2-Oxoglutarate + L-Tryptophan ⇌ L-Glutamate + Indolepyruvate  (cytosol)
   Genes: U0029_RS16600 or gsiC or WP_012417981.1 or U0029_RS02475
Subsystem: Tryptophan metabolism